A KEGG organism pathway
Organism: Pectobacterium punjabense (Prokaryotes > Bacteria > Enterobacteria > Pectobacterium)
Projected from a reference pathway through KEGG orthologs, so not all of it need apply to this organism.

Reactions:
- Trinitrotoluene => 4-Hydroxylamino-2,6-dinitrotoluene. Trinitrotoluene + 2 NADPH + 2 H+ <=> 4-Hydroxylamino-2,6-dinitrotoluene + 2 NADP+ + H2O (R08014, EC 1.-.-.-). Catalysed by nitroreductase: nfsA (E2566_09070).
- Trinitrotoluene => 4-Hydroxylamino-2,6-dinitrotoluene. Trinitrotoluene + 2 NADH + 2 H+ <=> 4-Hydroxylamino-2,6-dinitrotoluene + 2 NAD+ + H2O (R08017, EC 1.-.-.-). Catalysed by nitroreductase: nfsA.
- Trinitrotoluene => 2-Hydroxylamino-4,6-dinitrotoluene. Trinitrotoluene + 2 NADH + 2 H+ <=> 2-Hydroxylamino-4,6-dinitrotoluene + 2 NAD+ + H2O (R08042, EC 1.-.-.-). Catalysed by nitroreductase: nfsA.

Name of this pathway: Nitrotoluene degradation - Pectobacterium punjabense
KEGG pathway ppuj00633
Class: Metabolism > Xenobiotics biodegradation and metabolism
